One subsystem of Nitrospiraceae bacterium isolate NOB01 (Dengtongchu/Genome-metabolic-model), a genome-scale metabolic model of Nitrospiraceae bacterium: 3 reactions and 1 gene.
The model file names no subsystems; reactions are grouped by the subsystem or pathway that their identifiers have in BiGG, VMH, KEGG or MetaCyc, so a group may be only a fragment of its pathway.

1. Acyl-CoA dehydrogenase (hexanoyl-CoA), EC 1.3.1.44
   H+ + Trans-Hex-2-enoyl-CoA + Nicotinamide adenine dinucleotide - reduced <=> Hexanoyl-CoA (n-C6:0CoA) + Nicotinamide adenine dinucleotide  (cytosol)

2. Acyl-CoA dehydrogenase (octanoyl-CoA), EC 1.3.99.3
   Nicotinamide adenine dinucleotide + Octanoyl-CoA (n-C8:0CoA) <=> H+ + Nicotinamide adenine dinucleotide - reduced + Trans-Oct-2-enoyl-CoA  (cytosol)

3. Fatty acid  CoA ligase  tetradecanoate
   ATP + Coenzyme A + Tetradecanoate (n-C14:0) => AMP + Diphosphate + Tetradecanoyl-CoA (n-C14:0CoA)  (cytosol)
   Genes: MEX5216010_1

Subsystem: Fatty Acid Degradation